# Coenzyme metabolism > iron-sulfur cluster assembly machinery > mitochondrial ISC system > export machinery

Organism: Olea europaea
Source: MapMan bin assignment (PLAZA 5.0)

Coenzyme metabolism > iron-sulfur cluster assembly machinery > mitochondrial ISC system > export machinery > transport protein (ATM) (3):
- Oeu034745.1
- Oeu023896.3
- Oeu034744.1

Identifier: 7.11.2.3
Parent bin: Coenzyme metabolism > iron-sulfur cluster assembly machinery > mitochondrial ISC system
Child terms with annotated genes: Coenzyme metabolism > iron-sulfur cluster assembly machinery > mitochondrial ISC system > export machinery > transport protein (ATM) (3)
